Lipoprotein biosynthesis (signal peptide cleavage) in Rhodobacter viridis

Class: Protein modification. Proteins placed by automatic annotation (unreviewed entries).

Other members. Genes: lspA (C8J30_10221, A0A318U2A8)
